# Ifnl1
Organism: Rattus norvegicus

Receptors in cell-cell communication lists:
1. Ifnlr1: listed by ConnectomeDB2025; inferred from the human pair; PMID 12469119
2. Il10rb: listed by ConnectomeDB2025; inferred from the human pair; PMID 12469119